L-isoleucine biosynthesis I (from threonine)

Organism: Glycine max
Source: SoyCyc table of 20230103 (computationally predicted pathway/genome database)

Identifier: ILEUSYN-PWY
Pathway class: L-isoleucine Biosynthesis
Part of: superpathway of branched chain amino acid biosynthesis; superpathway of L-isoleucine biosynthesis I
Linked pathways: L-threonine -> L-threonine biosynthesis
Evidence in the reference record: experimental

Summary (from the reference record of this pathway):
All three branched-chain amino acids, leucine, isoleucine and valine, are essential amino acids, which human and animals must obtain from their diet. The biosynthesis pathways in plants are largely inferred from microbial pathways. Valine and leucine are both derived from pyruvate. Their biosynthesis shares the same initial steps. On the other hand, isoleucine is derived from threonine. However, the isoleucine biosynthesis pathway is almost parallel to valine biosynthesis, except for its first step which involves a threonine deaminase. These two pathways share four common enzymes, each enzyme has dual substrate specificity. Many steps in the branched-chain amino acid biosynthesis pathways are commercially significant targets for herbicides. They include threonine deaminase, acetolactate synthase, and ketol-acid reductoisomerase. This pathway occurs in plastids.

Reaction steps:
1. L-threonine => (Z)-2-aminobutenoate + H2O (RXN-15122)
   enzyme: enzyme, encoded by Glyma.10G064000, Glyma.13G148600
2. (Z)-2-aminobutenoate => 2-iminobutanoate (RXN-15121; spontaneous)
3. 2-iminobutanoate + H2O => 2-oxobutanoate + ammonium (EC 3.5.99.10; RXN-15123; spontaneous)
   follows step 1
4. H+ + pyruvate + 2-oxobutanoate => (S)-2-aceto-2-hydroxybutanoate + CO2 (EC 2.2.1.6; ACETOOHBUTSYN-RXN)
   no enzyme is linked to this step in the database
   follows step 1
5. H+ + (S)-2-aceto-2-hydroxybutanoate + NADPH => (R)-2,3-dihydroxy-3-methylpentanoate + NADP+ (EC 1.1.1.86; ACETOOHBUTREDUCTOISOM-RXN)
   no enzyme is linked to this step in the database
6. (R)-2,3-dihydroxy-3-methylpentanoate => (3S)-3-methyl-2-oxopentanoate + H2O (EC 4.2.1.9; DIHYDROXYMETVALDEHYDRAT-RXN)
   no enzyme is linked to this step in the database
7. L-glutamate + (3S)-3-methyl-2-oxopentanoate => L-isoleucine + 2-oxoglutarate (EC 2.6.1.42; BRANCHED-CHAINAMINOTRANSFERILEU-RXN)
   no enzyme is linked to this step in the database

Genes (2): Glyma.10G064000, Glyma.13G148600
